Riboflavin/FAD biosynthesis in Stygiolobus azoricus FC6

Genome GCF_009729035.1 (Crenarchaeota); 8 of 12 orthologous groups present.

- gch3, Archaeal GTP cyclohydrolase III (COG2429; EC 3.5.4.29): D1868_RS02440 (WP_156005188.1, 219 aa)
  GTP + 3 H2O = 2-amino-5-formylamino-6-(5-phospho-D-ribosylamino)pyrimidin-4(3H)-one + 2 phosphate + 2 H(+)
- ArfB, 2-amino-5-formylamino-6-ribosylaminopyrimidin-4-one 5'-monophosphate deformylase (COG1402; EC 3.5.1.102): D1868_RS03495 (WP_156005597.1, 241 aa)
  2-amino-5-formylamino-6-(5-phospho-D-ribosylamino)pyrimidin-4(3H)-one + H2O = 2,5-diamino-6-(1-D-ribosylamino)pyrimidin-4(3H)-one 5'-phosphate + formate + H(+)
- RibD2, 5-amino-6-(5-phosphoribosylamino)uracil reductase (COG1985; EC 1.1.1.193): D1868_RS01740 (WP_156005059.1, 220 aa)
  5-amino-6-(5-phospho-D-ribitylamino)uracil + NADP(+) = 5-amino-6-(5-phospho-D-ribosylamino)uracil + NADPH + H(+)
- RibB, 3,4-dihydroxy-2-butanone 4-phosphate synthase (COG0108; EC 4.1.99.12): D1868_RS02455 (WP_156005191.1, 219 aa)
  D-ribulose 5-phosphate = (2S)-2-hydroxy-3-oxobutyl phosphate + formate + H(+)
- RibE, 6,7-dimethyl-8-ribityllumazine synthase (COG0054; EC 2.5.1.78): D1868_RS02445 (WP_156005189.1, 156 aa)
  (2S)-2-hydroxy-3-oxobutyl phosphate + 5-amino-6-(D-ribitylamino)uracil = 6,7-dimethyl-8-(1-D-ribityl)lumazine + phosphate + 2 H2O + H(+)
- RibCA, Archaeal riboflavin synthase (COG1731; EC 2.5.1.9): D1868_RS02450 (WP_156005190.1, 157 aa)
  2 6,7-dimethyl-8-(1-D-ribityl)lumazine + H(+) = 5-amino-6-(D-ribitylamino)uracil + riboflavin
- RifK, Archaeal riboflavin kinase (COG1339; EC 2.7.1.161): D1868_RS04160 (WP_156005842.1, 207 aa)
  riboflavin + CTP = CDP + FMN + H(+)
- RibL, FAD synthase (COG0615; EC 2.7.7.2): D1868_RS04300 (WP_156005899.1, 235 aa)
  FMN + ATP + H(+) = FAD + diphosphate
Not found in this genome: ribA (COG0807), RibD1 (COG0117), RibC (COG0307), RibF1 (COG0196)
